Glyoxylate and dicarboxylate metabolism - Vibrio ostreae
KEGG pathway vos00630
Organism: Vibrio ostreae (Prokaryotes > Bacteria > other Gammaproteobacteria > Vibrio)
The steps and any description are KEGG's general ones. This genome's genes are matched to them by orthology.
Only part of this genome's gene assignments is listed here.
Class: Metabolism > Carbohydrate metabolism

Glyoxylate cycle (module M00012, complete in this genome):
(1) Acetyl-CoA + Oxaloacetate <=> Citrate. Citrate + CoA <=> Acetyl-CoA + H2O + Oxaloacetate (R00351, EC 2.3.3.5). Catalysed by 2-methylcitrate synthase: prpC (KNV97_10545).
(2) Citrate <=> cis-Aconitate. Citrate <=> cis-Aconitate + H2O (R01325, EC 4.2.1.3). Catalysed by aconitate hydratase 2 / 2-methylisocitrate dehydratase: acnB (KNV97_21295); aconitate hydratase A / 2-methylisocitrate dehydratase: acnA (KNV97_16355).
(3) cis-Aconitate <=> Isocitrate. Isocitrate <=> cis-Aconitate + H2O (R01900, EC 4.2.1.3). Catalysed by aconitate hydratase 2 / 2-methylisocitrate dehydratase: acnB; aconitate hydratase A / 2-methylisocitrate dehydratase: acnA.
(4) Isocitrate => Glyoxylate. Isocitrate <=> Succinate + Glyoxylate (R00479, EC 4.1.3.1). Catalysed by isocitrate/methylisocitrate lyase: aceA (KNV97_15140).
(5) Acetyl-CoA + Glyoxylate <=> (S)-Malate. (S)-Malate + CoA <=> Acetyl-CoA + H2O + Glyoxylate (R00472, EC 2.3.3.9). Catalysed by malate synthase: KNV97_03735, aceB (KNV97_15145).
(6) (S)-Malate <=> Oxaloacetate. (S)-Malate + NAD+ <=> Oxaloacetate + NADH + H+ (R00342, EC 1.1.1.37). Catalysed by malate dehydrogenase: mdh (KNV97_16860).

Further reactions:
Acetyl-CoA => Acetoacetyl-CoA. 2 Acetyl-CoA <=> CoA + Acetoacetyl-CoA (R00238, EC 2.3.1.9). Catalysed by acetyl-CoA C-acetyltransferase: KNV97_00555, KNV97_02265.
Acetoacetyl-CoA => (R)-3-Hydroxybutanoyl-CoA. (R)-3-Hydroxybutanoyl-CoA + NADP+ <=> Acetoacetyl-CoA + NADPH + H+ (R01977, EC 1.1.1.36). Catalysed by acetoacetyl-CoA reductase: KNV97_02270.
Glyoxylate + L-Glutamate => 2-Oxoglutarate + Glycine. Glycine + 2-Oxoglutarate <=> Glyoxylate + L-Glutamate (R00372, EC 2.6.1.44). Catalysed by alanine-glyoxylate transaminase / serine-glyoxylate transaminase / serine-pyruvate transaminase: KNV97_17060.
Glyoxylate => Glycine. L-Alanine + Glyoxylate <=> Pyruvate + Glycine (R00369, EC 2.6.1.44). Catalysed by alanine-glyoxylate transaminase / serine-glyoxylate transaminase / serine-pyruvate transaminase: KNV97_17060.
Glycine => L-Serine. 5,10-Methylenetetrahydrofolate + Glycine + H2O <=> Tetrahydrofolate + L-Serine (R00945, EC 2.1.2.1). Catalysed by glycine hydroxymethyltransferase: KNV97_14435.
L-Serine + Glyoxylate <=> Hydroxypyruvate + Glycine (R00588, EC 2.6.1.45). Catalysed by alanine-glyoxylate transaminase / serine-glyoxylate transaminase / serine-pyruvate transaminase: KNV97_17060.
Hydroxypyruvate => D-Glycerate. D-Glycerate + NAD+ <=> Hydroxypyruvate + NADH + H+ (R01388, EC 1.1.1.81). Catalysed by glyoxylate/hydroxypyruvate/2-ketogluconate reductase: KNV97_00140, KNV97_02540, KNV97_05940.
Hydroxypyruvate => D-Glycerate. D-Glycerate + NADP+ <=> Hydroxypyruvate + NADPH + H+ (R01392, EC 1.1.1.79, 1.1.1.81). Catalysed by glyoxylate/hydroxypyruvate/2-ketogluconate reductase: KNV97_00140, KNV97_02540, KNV97_05940.
Glycine => Ammonia. Glycine + Tetrahydrofolate + NAD+ <=> 5,10-Methylenetetrahydrofolate + Ammonia + CO2 + NADH + H+ (R01221, EC 1.4.1.27). Catalysed by glycine cleavage system P protein (glycine dehydrogenase): gcvP (KNV97_02925); dihydrolipoyl dehydrogenase: lpdA (KNV97_21215); glycine cleavage system H protein: gcvH (KNV97_02920).
Formate <=> CO2. Formate + NAD+ <=> H+ + CO2 + NADH (R00519, EC 1.17.1.9). Catalysed by formate dehydrogenase iron-sulfur subunit: fdh3B (KNV97_10875).
Glycolate <=> Glyoxylate. Glycolate + NADP+ <=> Glyoxylate + NADPH + H+ (R00465, EC 1.1.1.79). Catalysed by glyoxylate/hydroxypyruvate/2-ketogluconate reductase: KNV97_00140, KNV97_02540, KNV97_05940.
L-Glutamate => L-Glutamine. ATP + L-Glutamate + Ammonia <=> ADP + Orthophosphate + L-Glutamine (R00253, EC 6.3.1.2). Catalysed by glutamine synthetase: glnA (KNV97_19585).
D-Glycerate <=> 2-Hydroxy-3-oxopropanoate. D-Glycerate + NAD+ <=> 2-Hydroxy-3-oxopropanoate + NADH + H+ (R01745, EC 1.1.1.60). Catalysed by 2-hydroxy-3-oxopropionate reductase: garR (KNV97_00190).
D-Glycerate <=> 2-Hydroxy-3-oxopropanoate. D-Glycerate + NADP+ <=> 2-Hydroxy-3-oxopropanoate + NADPH + H+ (R01747, EC 1.1.1.60). Catalysed by 2-hydroxy-3-oxopropionate reductase: garR.
D-Glycerate => 2-Phospho-D-glycerate. D-Glycerate + ATP <=> 2-Phospho-D-glycerate + ADP (R08572, EC 2.7.1.165). Catalysed by glycerate 2-kinase: KNV97_00195.
Acetate => Acetyl-CoA. ATP + Acetate + CoA <=> AMP + Diphosphate + Acetyl-CoA (R00235, EC 6.2.1.1). Catalysed by acetyl-CoA synthetase: acs (KNV97_17630).
N-Formylderivatives => Formate. 10-Formyltetrahydrofolate + H2O <=> Formate + Tetrahydrofolate (R00944, EC 3.5.1.10). Catalysed by formyltetrahydrofolate deformylase: purU (KNV97_11545), purU (KNV97_13365).

Modules complete in this genome:
Glyoxylate cycle (M00012)
